Organism: Brassica napus
Source: MapMan bin assignment (PLAZA 5.0)

Genes assigned to this bin (11):
C09p48530, C06p25650, C03p38210, A02p08890, A03p31300, A07p24280, C08p34010, A09p51220, A10p14160, A07p00410, A09p12800

MapMan bin: Protein modification > phosphorylation > TKL protein kinase superfamily > protein kinase (Extensin)
Identifier: 18.4.1.18
Parent bin: Protein modification > phosphorylation > TKL protein kinase superfamily
